Prephenate biosynthesis in Photorhabdus asymbiotica subsp. asymbiotica ATCC 43949

Class: Metabolic intermediate biosynthesis. Proteins placed by automatic annotation (unreviewed entries).

Sub-pathway: prephenate from chorismate
Step 1 of 1: chorismate mutase (EC 5.4.99.5); prephenate dehydrogenase (EC 1.3.1.12). Genes: tyrA (PAU_03198, C7BHC0)
  chorismate = prephenate [RHEA:13897]
  prephenate + NAD(+) = 3-(4-hydroxyphenyl)pyruvate + CO2 + NADH [RHEA:13869]
Step 1 of 1: chorismate mutase (EC 5.4.99.5); prephenate dehydratase (EC 4.2.1.51). Genes: pheA (PAU_03195, C7BHB7)
  chorismate = prephenate [RHEA:13897]
  prephenate + H(+) = 3-phenylpyruvate + CO2 + H2O [RHEA:21648]

Not placed at a step:
Other members. Genes: papB (PAU_01183, B6VKG0)
